Organism: Erigeron canadensis
Source: MapMan bin assignment (PLAZA 5.0)

Genes assigned to this bin (1):
- ECA248G0177

MapMan bin: RNA processing > messenger ribonucleoparticle (mRNP) export > mRNP remodeling > regulatory factor (LNO1)
Identifier: 16.10.3.3
Parent bin: RNA processing > messenger ribonucleoparticle (mRNP) export > mRNP remodeling
